Leucodelphinidin biosynthesis

Organism: Quercus lobata
Source: Plant Reactome R-QLO-1119322; GO: obsolete leucoanthocyanidin biosynthetic process (GO:0051557)

Inferred computationally, by protein orthology, from the curated rice pathway; names of forms and residue numbers follow that pathway's proteins.

Part of: Secondary metabolism

Steps (the source gives no order):

Step 1: eriodictyol+O2+alpha-ketoglutarate->dihydroquercetin+CO2+succinate
Equation: eriodictyol + O2 + 2OG → dihydroquercetin + CO2 + SUCCA
Compartment: cytosol
Enzyme or catalyst: F3H, flavanone 3-dioxygenase activity (EC 1.14.11.9)
Where:
  2OG = 2-oxoglutarate(2-)
  dihydroquercetin = (+)-taxifolin
  SUCCA = succinate(2-)

Step 2: dihydrokaempferol + NADPH + H+ + O2 -> dihydroquercetin + NADP+ + H2O
Equation: dihydrokaempferol + NADPH + H+ + O2 → dihydroquercetin + NADP+ + H2O
Compartment: cytosol
Enzyme or catalyst: TT7, flavonoid 3'-monooxygenase activity (EC 1.14.14.82)

Participating genes (2): F3H, TT7